# UBE2R2
Organism: Homo sapiens

Predicted complexes listed under this subunit:
UBE2R2, TCEANC2 [hu.MAP2]
UBE2R2, PGAP2, NFU1 [hu.MAP3]
UBE2R2, OGFOD1, PGAP2, NFU1 [hu.MAP3]